# Non-homologous end-joining - Falco cherrug (Saker falcon)
KEGG pathway fch03450
Organism: Falco cherrug (Saker falcon) (Eukaryotes > Animals > Birds > Falconiformes)
Derived from the reference map by orthology, which does not show that the pathway is active here.
Class: Genetic Information Processing > Replication and repair

Nonhomologous end joining (NHEJ) eliminates DNA double-strand breaks (DSBs) by direct ligation. NHEJ involves binding of the KU heterodimer to double-stranded DNA ends, recruitment of DNA-PKcs (MRX complex in yeast), processing of ends, and recruitment of the DNA ligase IV (LIG4)-XRCC4 complex, which brings about ligation. A recent study shows that bacteria accomplish NHEJ using just two proteins (Ku and DNA ligase), whereas eukaryotes require many factors. NHEJ repairs DSBs at all stages of the cell cycle, bringing about the ligation of two DNA DSBs without the need for sequence homology, and so is error-prone.

Genes
  XRCC6 (102050581): X-ray repair cross-complementing protein 6 [K10884]
  XRCC5 (102058679): X-ray repair cross-complementing protein 5 [K10885]
  DCLRE1C (102059289): protein artemis isoform X1 [K10887; EC 3.1.-.-]
  PRKDC (102045681): DNA-dependent protein kinase catalytic subunit [K06642; EC 2.7.11.1]
  POLL (102050496): DNA polymerase lambda isoform X1 [K03512; EC 2.7.7.7, 4.2.99.-]
  DNTT (102054379): DNA nucleotidylexotransferase [K00977; EC 2.7.7.31]
  LIG4 (102050236): DNA ligase 4 [K10777; EC 6.5.1.1]
  XRCC4 (102059254): DNA repair protein XRCC4 isoform X1 [K10886]
  NHEJ1 (102055271): non-homologous end-joining factor 1 isoform X1 [K10980]
  RAD50 (102048259): DNA repair protein RAD50 [K10866; EC 3.6.-.-]
  MRE11 (102045904): double-strand break repair protein MRE11 [K10865]
  FEN1 (102045856): flap endonuclease 1 [K04799; EC 3.1.-.-]
